# Lysine degradation - Bradyrhizobium commune
KEGG pathway bcou00310
Organism: Bradyrhizobium commune (Prokaryotes > Bacteria > Alphaproteobacteria > Bradyrhizobium)
Derived from the reference map by orthology, which does not show that the pathway is active here.
Class: Metabolism > Amino acid metabolism

## Reactions
  5-Oxopentanoate <=> Glutarate. 5-Oxopentanoate + NAD+ + H2O <=> Glutarate + NADH + H+ (R02401, EC 1.2.1.20). Catalysed by succinate-semialdehyde dehydrogenase / glutarate-semialdehyde dehydrogenase: IC761_30420, IC761_00115.
  Glutaryl-CoA => Crotonoyl-CoA. Glutaryl-CoA + Electron-transferring flavoprotein <=> Crotonoyl-CoA + Reduced electron-transferring flavoprotein + CO2 (R02488, EC 1.3.8.6). Catalysed by glutaryl-CoA dehydrogenase: IC761_26175, IC761_09890, IC761_10030.
  Crotonoyl-CoA => (S)-3-Hydroxybutanoyl-CoA. (S)-3-Hydroxybutanoyl-CoA <=> Crotonoyl-CoA + H2O (R03026, EC 4.2.1.17). Catalysed by enoyl-CoA hydratase: IC761_24260; 3-hydroxyacyl-CoA dehydrogenase / enoyl-CoA hydratase / 3-hydroxybutyryl-CoA epimerase: IC761_27185, IC761_34140.
  (S)-3-Hydroxybutanoyl-CoA <=> Acetoacetyl-CoA. (S)-3-Hydroxybutanoyl-CoA + NAD+ <=> Acetoacetyl-CoA + NADH + H+ (R01975, EC 1.1.1.35). Catalysed by 3-hydroxyacyl-CoA dehydrogenase / enoyl-CoA hydratase / 3-hydroxybutyryl-CoA epimerase: IC761_27185, IC761_34140.
  Acetoacetyl-CoA => Acetyl-CoA. 2 Acetyl-CoA <=> CoA + Acetoacetyl-CoA (R00238, EC 2.3.1.9). Catalysed by acetyl-CoA C-acetyltransferase: IC761_24720, IC761_27190, IC761_31100, IC761_32815, IC761_34145, IC761_02845, IC761_05045, IC761_07215, IC761_10605, IC761_14830, IC761_21410, IC761_21540.
  D-Lysine <=> 6-Amino-2-oxohexanoate (R13034). Catalysed by D-lysine oxidase: IC761_19800.
  [Dihydrolipoyllysine-residue succinyltransferase] S-glutaryldihydrolipoyllysine => Glutaryl-CoA. Glutaryl-CoA + Enzyme N6-(dihydrolipoyl)lysine <=> CoA + [Dihydrolipoyllysine-residue succinyltransferase] S-glutaryldihydrolipoyllysine (R02571, EC 2.3.1.61). Catalysed by 2-oxoglutarate dehydrogenase E2 component (dihydrolipoamide succinyltransferase): odhB (IC761_01925).
  Enzyme N6-(dihydrolipoyl)lysine => Enzyme N6-(lipoyl)lysine. Enzyme N6-(dihydrolipoyl)lysine + NAD+ <=> Enzyme N6-(lipoyl)lysine + NADH + H+ (R07618, EC 1.8.1.4). Catalysed by dihydrolipoyl dehydrogenase: IC761_01935, lpdA (IC761_17130).
  L-Lysine <=> (3S)-3,6-Diaminohexanoate (R00461, EC 5.4.3.2). Catalysed by lysine 2,3-aminomutase: IC761_19385.
  Acetoacetate + Butanoyl-CoA => Acetoacetyl-CoA. Butanoyl-CoA + Acetoacetate <=> Butanoic acid + Acetoacetyl-CoA (R01365, EC 2.8.3.9). Catalysed by acetate CoA/acetoacetate CoA-transferase alpha subunit: IC761_10195; acetate CoA/acetoacetate CoA-transferase beta subunit: IC761_10190.
  D-Lysine <=> 6-Amino-2-oxohexanoate. D-Lysine + 2-Oxo acid <=> 6-Amino-2-oxohexanoate + D-Amino acid (R02851, EC 2.6.1.21). Catalysed by D-alanine transaminase: IC761_32135.
  4-Trimethylammoniobutanal => 4-Trimethylammoniobutanoate. 4-Trimethylammoniobutanal + NAD+ + H2O <=> 4-Trimethylammoniobutanoate + NADH + H+ (R03283, EC 1.2.1.3). Catalysed by aldehyde dehydrogenase (NAD+): IC761_25245, IC761_32220, IC761_22250.
